A KEGG organism pathway
Organism: Desulfovibrio sp. G11 (Prokaryotes > Bacteria > Thermodesulfobacteriota > Desulfovibrio)
Genes are placed on KEGG's reference pathway by orthology. The organism may not use every step.

Reaction sequence 1:
1. Acetyl-CoA <=> Acetyl phosphate. Acetyl-CoA + Orthophosphate <=> CoA + Acetyl phosphate (R00230, EC 2.3.1.8). Catalysed by phosphate acetyltransferase: CNY67_13495.
2. Acetyl phosphate <=> Acetate. ATP + Acetate <=> ADP + Acetyl phosphate (R00315, EC 2.7.2.1). Catalysed by acetate kinase: CNY67_13500.

Reaction sequence 2 (genes listed for only part of it):
1. Acetyl-CoA => Pyruvate. 2 Reduced ferredoxin + Acetyl-CoA + CO2 + 2 H+ <=> 2 Oxidized ferredoxin + Pyruvate + CoA (R01196, EC 1.2.7.1, 1.2.7.11). Catalysed by 2-oxoglutarate/2-oxoacid ferredoxin oxidoreductase subunit alpha: CNY67_00775; 2-oxoglutarate/2-oxoacid ferredoxin oxidoreductase subunit beta: CNY67_00770; pyruvate-ferredoxin/flavodoxin oxidoreductase: nifJ (CNY67_13490). Alternatively: Pyruvate + CoA + Oxidized flavodoxin <=> Acetyl-CoA + CO2 + Reduced flavodoxin (R10866, EC 1.2.8.1). Catalysed by pyruvate-ferredoxin/flavodoxin oxidoreductase: nifJ.
2. Pyruvate => Phosphoenolpyruvate. ATP + Pyruvate + H2O <=> AMP + Phosphoenolpyruvate + Orthophosphate (R00199, EC 2.7.9.2). Catalysed by pyruvate, water dikinase: CNY67_04680, CNY67_05120, CNY67_05135, CNY67_05215.
3. Phosphoenolpyruvate => Oxaloacetate. Reaction R00345. No gene is listed for this step.
Alternative to steps 2-3: Pyruvate => Oxaloacetate. ATP + Pyruvate + HCO3- <=> ADP + Orthophosphate + Oxaloacetate (R00344, EC 6.4.1.1). Catalysed by pyruvate carboxylase: CNY67_05210.
4. Oxaloacetate => (S)-Malate. Reaction R00342. No gene is listed for this step.
5. (S)-Malate <=> Fumarate. (S)-Malate <=> Fumarate + H2O (R01082, EC 4.2.1.2). Catalysed by fumarate hydratase subunit alpha: CNY67_05335; fumarate hydratase subunit beta: CNY67_05330.
6. Fumarate <=> Succinate. Quinone + Succinate <=> Hydroquinone + Fumarate (R02164, EC 1.3.5.1). Catalysed by succinate dehydrogenase flavoprotein subunit: CNY67_05320; succinate dehydrogenase iron-sulfur subunit: frdB (CNY67_05315); succinate dehydrogenase subunit C: CNY67_05325.
7. Succinate => Succinyl-CoA. Reaction R00405. No gene is listed for this step.
8. Succinyl-CoA => 2-Oxoglutarate. 2 Reduced ferredoxin + Succinyl-CoA + CO2 + 2 H+ <=> 2 Oxidized ferredoxin + 2-Oxoglutarate + CoA (R01197, EC 1.2.7.11, 1.2.7.3). Catalysed by 2-oxoglutarate/2-oxoacid ferredoxin oxidoreductase subunit alpha: CNY67_00775; 2-oxoglutarate/2-oxoacid ferredoxin oxidoreductase subunit beta: CNY67_00770; 2-oxoglutarate ferredoxin oxidoreductase subunit delta: CNY67_00780; 2-oxoglutarate ferredoxin oxidoreductase subunit gamma: CNY67_00765.
9. 2-Oxoglutarate => Isocitrate. Isocitrate + NADP+ <=> 2-Oxoglutarate + CO2 + NADPH + H+ (R00267, EC 1.1.1.42). Catalysed by isocitrate dehydrogenase: CNY67_00560.
10. Isocitrate => cis-Aconitate. Reaction R01900. No gene is listed for this step.
11. cis-Aconitate => Citrate. Reaction R01325. No gene is listed for this step.
12. Citrate => (3S)-Citryl-CoA. Reaction R01322. No gene is listed for this step.
13. (3S)-Citryl-CoA => Oxaloacetate + Acetyl-CoA. Reaction R00354. No gene is listed for this step.

Reaction sequence 3 (genes listed for only part of it):
1. CO2 => CO. CO + H2O + 2 Oxidized ferredoxin <=> CO2 + 2 Reduced ferredoxin + 2 H+ (R07157, EC 1.2.7.4). Catalysed by anaerobic carbon-monoxide dehydrogenase catalytic subunit: cooS (CNY67_12835).
2. From the substrate of step 1: CO2 => Formate. Formate + NADP+ <=> CO2 + NADPH + H+ (R00134, EC 1.17.1.10). Catalysed by formate dehydrogenase (NADP+) beta subunit: CNY67_05260.
3. Formate + Tetrahydrofolate => 10-Formyltetrahydrofolate. Tetrahydrofolate + Formate + ATP <=> ADP + Orthophosphate + 10-Formyltetrahydrofolate (R00943, EC 6.3.4.3). Catalysed by formate--tetrahydrofolate ligase: CNY67_08565.
4. 10-Formyltetrahydrofolate => 5,10-Methenyltetrahydrofolate. 5,10-Methenyltetrahydrofolate + H2O <=> 10-Formyltetrahydrofolate + H+ (R01655, EC 3.5.4.9). Catalysed by methylenetetrahydrofolate dehydrogenase (NADP+) / methenyltetrahydrofolate cyclohydrolase: CNY67_00995.
5. 5,10-Methenyltetrahydrofolate => 5,10-Methylenetetrahydrofolate. 5,10-Methylenetetrahydrofolate + NADP+ <=> 5,10-Methenyltetrahydrofolate + NADPH (R01220, EC 1.5.1.5). Catalysed by methylenetetrahydrofolate dehydrogenase (NADP+) / methenyltetrahydrofolate cyclohydrolase: CNY67_00995.
6. 5,10-Methylenetetrahydrofolate => 5-Methyltetrahydrofolate. 5-Methyltetrahydrofolate + NAD+ <=> 5,10-Methylenetetrahydrofolate + NADH + H+ (R07168, EC 1.5.1.54). Catalysed by methylenetetrahydrofolate reductase (NADH): CNY67_02075.
7. CO + 5-Methyltetrahydrofolate => Tetrahydrofolate + Acetyl-CoA. Reaction R02289 then R08433 or R10243. No gene is listed for this step.

Further reactions:
Acetyl-CoA => Malonyl-CoA. ATP + Acetyl-CoA + HCO3- <=> ADP + Orthophosphate + Malonyl-CoA (R00742, EC 6.4.1.2). Catalysed by acetyl-CoA carboxylase carboxyl transferase subunit alpha: CNY67_12125.
Acetate => Acetyl-CoA. ATP + Acetate + CoA <=> AMP + Diphosphate + Acetyl-CoA (R00235, EC 6.2.1.1). Catalysed by acetyl-CoA synthetase: acs (CNY67_03710).

The pathway described above: Carbon fixation pathways in prokaryotes - Desulfovibrio sp. G11
KEGG pathway def00720
Class: Metabolism > Energy metabolism

Carbon fixation is an important pathway for autotrophs living in various environments. Plants and cyanobacteria fix CO2 as organic compounds using solar energy mainly by the reductive pentose phosphate cycle (also called Calvin cycle, Calvin-Benson cycle, or Calvin-Benson-Bassham cycle). There are, at least, five additional carbon fixation pathways known to exist in autotrophic bacteria and archaea, which differ in reducing compounds, energy source, and oxygen sensitivity of enzymes. (i) The reductive citric acid cycle (Arnon-Buchanan cycle) is found in microaerophiles and anaerobes, such as green sulfur bacteria. In one complete turn of this cycle, four molecules of CO2 are fixed by the enzymes that are sensitive to oxygen, resulting in the production of one molecule of oxaloacetate, which is itself an intermediate of the cycle. (ii) The reductive acetyl-CoA pathway (Wood-Ljungdahl pathway) is found in strictly anaerobic bacteria and archaea (Proteobacteria, Planctomycetes, Spirochaetes, and Euryarchaeota), some of which are methane-forming. A bifunctional enzyme, carbon monoxide dehydrogenase/acetyl-CoA synthase, catalyzes the reactions from CO2 to CO and from CO2 to a methyl group, and then to generate acetyl-CoA. (iii) The 3-hydroxypropionate bicycle is found in some green non-sulphur bacteria of the family Chloroflexaceae. In one complete turn of this bicycle, three molecules of bicarbonate are converted into one molecule of pyruvate. In addition, this bicycle provides the secondary benefit of useful intermediates for biosynthesis: acetyl-CoA, glyoxylate, and succinyl-CoA. (iv) The hydroxypropionate-hydroxybutyrate cycle is found in aerobic Crenarchaeota, Acidianus, Metallosphaera, and Sulfolobales. Some of the intermediates and the carboxylation reactions are the same as in the 3-hydroxypropionate bicycle. One complete turn of this cycle generates two molecules of acetyl-CoA, one of which is reutilized in the the cycle and the other is removed for cell material biosynthesis. (v) The dicarboxylate-hydroxybutyrate cycle was named after its intermediates: succinate (a kind of dicarboxylate) and hydroxybutyrate. This cycle has been found only in Ignicoccus hospitals, a strictly anaerobic hyperthermophilic archaea. Recent genome study suggests that this cycle may exist in Desulfurococcales (to which Ignicoccus belongs) and Thermoproteales (a taxon close to the origin of archaea). The first half of the cycle, from acetyl-CoA to succinate-CoA, corresponds to the reductive citric acid cycle and the latter half of the cycle, from succinate-CoA to two molecules of acetyl-CoA, corresponds to the hydroxypropionate-hydroxybutyrate cycle.

Modules complete in this genome:
Phosphate acetyltransferase-acetate kinase pathway, acetyl-CoA => acetate (M00579)
